Nitrate reduction (assimilation) in Aspergillus vadensis CBS 113365

Class: Nitrogen metabolism. Proteins placed by automatic annotation (unreviewed entries).

Member: nitrite reductase [NAD(P)H] (EC 1.7.1.4); nitrite reductase (NADH) (EC 1.7.1.15). Genes: BO88DRAFT_223546 (A0A319AZB4)
  NH4(+) + 3 NAD(+) + 2 H2O = nitrite + 3 NADH + 5 H(+) [RHEA:24628]
  NH4(+) + 3 NADP(+) + 2 H2O = nitrite + 3 NADPH + 5 H(+) [RHEA:24632]
